A KEGG organism pathway
Organism: Streptomyces albireticuli (Prokaryotes > Bacteria > Actinomycetota > Streptomyces)
Derived from the reference map by orthology, which does not show that the pathway is active here.

Reaction sequence 1:
Step 1: Chorismate => 3-[(1-Carboxyvinyl)oxy]benzoate. Chorismate <=> 3-[(1-Carboxyvinyl)oxy]benzoate + H2O (R10666, EC 4.2.1.151). Catalysed by chorismate dehydratase: SMD11_3752.
Step 2: 3-[(1-Carboxyvinyl)oxy]benzoate => 6-Amino-6-deoxyfutalosine. S-Adenosyl-L-methionine + 3-[(1-Carboxyvinyl)oxy]benzoate + H2O <=> 6-Amino-6-deoxyfutalosine + L-Methionine + HCO3- (R10667, EC 2.5.1.120). Catalysed by aminodeoxyfutalosine synthase: SMD11_3743.
Step 3: 6-Amino-6-deoxyfutalosine => Futalosine. 6-Amino-6-deoxyfutalosine + H2O <=> Futalosine + Ammonia (R10695, EC 3.5.4.40). Catalysed by aminodeoxyfutalosine deaminase: SMD11_1924.
Step 4: Futalosine => Dehypoxanthine futalosine. Futalosine + H2O <=> Dehypoxanthine futalosine + Hypoxanthine (R08587, EC 3.2.2.26). Catalysed by futalosine hydrolase: SMD11_2817.
Step 5: Dehypoxanthine futalosine => Cyclic dehypoxanthine futalosine. Dehypoxanthine futalosine + S-Adenosyl-L-methionine <=> Cyclic dehypoxanthine futalosine + 5'-Deoxyadenosine + L-Methionine (R08588, EC 1.21.98.1). Catalysed by cyclic dehypoxanthinyl futalosine synthase: SMD11_3755.
Step 6: Cyclic dehypoxanthine futalosine => 1,4-Dihydroxy-6-naphthoate. Cyclic dehypoxanthine futalosine <=> 1,4-Dihydroxy-6-naphthoate + Glycerone (R08589, EC 4.1.99.29). Catalysed by 5,8-dihydroxy-2-naphthoate synthase: SMD11_2818.

Reaction sequence 2 (genes listed for only part of it):
Step 1: Chorismate <=> 4-Hydroxybenzoate. 4-Hydroxybenzoate + Pyruvate <=> Chorismate (R01302, EC 4.1.3.40). Catalysed by chorismate lyase / 3-hydroxybenzoate synthase: SMD11_2789.
Step 2: 4-Hydroxybenzoate + all-trans-Polyprenyl diphosphate => 4-Hydroxy-3-polyprenylbenzoate. all-trans-Polyprenyl diphosphate + 4-Hydroxybenzoate <=> 4-Hydroxy-3-polyprenylbenzoate + Diphosphate (R05000, EC 2.5.1.39). Catalysed by 4-hydroxybenzoate polyprenyltransferase: ubiA (SMD11_3738).
Step 3: 4-Hydroxy-3-polyprenylbenzoate => 2-Polyprenylphenol. 2-Polyprenylphenol + CO2 <=> 4-Hydroxy-3-polyprenylbenzoate (R04985, EC 4.1.1.98). Catalysed by 4-hydroxy-3-polyprenylbenzoate decarboxylase: SMD11_3737; flavin prenyltransferase: ubiX (SMD11_3740), SMD11_6230.
Step 4: 2-Polyprenylphenol => 2-Polyprenyl-6-hydroxyphenol. Reaction R08768. No gene is listed for this step.
Step 5: 2-Polyprenyl-6-hydroxyphenol => 2-Polyprenyl-6-methoxyphenol. 2-Polyprenyl-6-hydroxyphenol + S-Adenosyl-L-methionine <=> 2-Polyprenyl-6-methoxyphenol + S-Adenosyl-L-homocysteine (R08769, EC 2.1.1.222). Catalysed by 2-polyprenyl-6-hydroxyphenyl methylase / 3-demethylubiquinone-9 3-methyltransferase: ubiG (SMD11_1604).
Step 6: 2-Polyprenyl-6-methoxyphenol => 2-Methoxy-6-all-trans-polyprenyl-1,4-benzoquinol. Reaction R12658. No gene is listed for this step.
Step 7: 2-Methoxy-6-all-trans-polyprenyl-1,4-benzoquinol => 5-Methoxy-2-methyl-3-(all-trans-polyprenyl)benzene-1,4-diol. S-Adenosyl-L-methionine + 2-Methoxy-6-all-trans-polyprenyl-1,4-benzoquinol <=> S-Adenosyl-L-homocysteine + 5-Methoxy-2-methyl-3-(all-trans-polyprenyl)benzene-1,4-diol (R09737, EC 2.1.1.201). Catalysed by demethylmenaquinone methyltransferase / 2-methoxy-6-polyprenyl-1,4-benzoquinol methylase: ubiE (SMD11_3757).
Step 8: 5-Methoxy-2-methyl-3-(all-trans-polyprenyl)benzene-1,4-diol => 3-Demethylubiquinol. Reaction R12067. No gene is listed for this step.
Step 9: 3-Demethylubiquinol => Ubiquinol. S-Adenosyl-L-methionine + 3-Demethylubiquinol <=> S-Adenosyl-L-homocysteine + Ubiquinol (R12657, EC 2.1.1.64). Catalysed by 2-polyprenyl-6-hydroxyphenyl methylase / 3-demethylubiquinone-9 3-methyltransferase: ubiG.

Further reactions:
- Chorismate <=> Isochorismate (R01717, EC 5.4.4.2). Catalysed by isochorismate synthase: entC (SMD11_1315).
- Demethylmenaquinol => Menaquinol. Demethylmenaquinol + S-Adenosyl-L-methionine <=> Menaquinol + S-Adenosyl-L-homocysteine (R09736, EC 2.1.1.163). Catalysed by demethylmenaquinone methyltransferase / 2-methoxy-6-polyprenyl-1,4-benzoquinol methylase: ubiE.
- Phylloquinone => Phylloquinol. Phylloquinone + NADH + H+ <=> Phylloquinol + NAD+ (R03816, EC 1.6.5.2). Catalysed by NAD(P)H dehydrogenase (quinone): SMD11_3405; NAD(P)H dehydrogenase (quinone): wrbA (SMD11_0689), SMD11_1719, SMD11_3257.
- Menaquinone => Menaquinol. Menaquinone + H+ + NADH <=> Menaquinol + NAD+ (R02964, EC 1.6.5.2). Catalysed by NAD(P)H dehydrogenase (quinone): SMD11_3405; NAD(P)H dehydrogenase (quinone): wrbA, SMD11_1719, SMD11_3257.
- 3-(4-Hydroxyphenyl)pyruvate => Homogentisate. 3-(4-Hydroxyphenyl)pyruvate + Oxygen <=> Homogentisate + CO2 (R02521, EC 1.13.11.27). Catalysed by 4-hydroxyphenylpyruvate dioxygenase: SMD11_4283.
- 2-Polyprenyl-6-methoxy-1,4-benzoquinone + S-Adenosyl-L-methionine <=> 2-Polyprenyl-3-methyl-6-methoxy-1,4-benzoquinone + S-Adenosyl-L-homocysteine (R08774). Catalysed by demethylmenaquinone methyltransferase / 2-methoxy-6-polyprenyl-1,4-benzoquinol methylase: ubiE.

Name of this pathway: Ubiquinone and other terpenoid-quinone biosynthesis - Streptomyces albireticuli
KEGG pathway salj00130
Class: Metabolism > Metabolism of cofactors and vitamins

Ubiquinone (UQ), also called coenzyme Q, and plastoquinone (PQ) are electron carriers in oxidative phosphorylation and photosynthesis, respectively. The quinoid nucleus of ubiquinone is derived from the shikimate pathway; 4-hydroxybenzoate is directly formed from chorismate in bacteria, while it can be formed from either chorismate or tyrosine in yeast. The following biosynthesis of terpenoid moiety involves reactions of prenylation, decarboxylation, and three hydroxylations alternating with three methylations. The order of these reactions are somewhat different between bacteria and yeast. Phylloquinone (vitamin K1), menaquinone (vitamin K2), and tocopherol (vitamin E) are fat-soluble vitamins. Phylloquinone is a compound present in all photosynthetic plants serving as a cofactor for photosystem I-mediated electron transport. Menaquinone is an obligatory component of the electron-transfer pathway in bacteria.

Modules complete in this genome:
- Menaquinone biosynthesis, futalosine pathway (M00930)
